Organism: Aspergillus steynii IBT 23096. Proteins placed by automatic annotation (unreviewed entries).

Sub-pathway: L-kynurenine from L-tryptophan
Step 2 of 2: arylformamidase (EC 3.5.1.9). Genes: P170DRAFT_441378 (A0A2I2FTH0)
  N-formyl-L-kynurenine + H2O = L-kynurenine + formate + H(+) [RHEA:13009]

Pathway: L-tryptophan degradation via kynurenine pathway (amino-acid degradation) in Aspergillus steynii IBT 23096.
